MapMan bin: Photosynthesis > photophosphorylation > photosystem I > PS-I complex > component PsaO
Species: Selaginella moellendorffii
Database: MapMan bin assignment (PLAZA 5.0)
Identifier: 1.1.4.2.15
Parent bin: Photosynthesis > photophosphorylation > photosystem I > PS-I complex

Genes assigned to this bin (1):
- SMO163G0051
